One subsystem of Gut microbiome atlas model msp_0836, a genome-scale metabolic model of unclassified Muribaculaceae (metagenomic species pangenome msp_0836): 8 reactions.
The model file names no subsystems; reactions are grouped by the subsystem or pathway that their identifiers have in BiGG, VMH, KEGG or MetaCyc, so a group may be only a fragment of its pathway.

reaction | equation | compartment | EC | gene rule | PMID
UDP-N-acetylmuramoyl-L-alanyl-D-glutamyl-L-lysine:alanyl-D-alanine | ATP + Ala-Ala + UDP-N-acetylmuramoyl-L-alanyl-D-glutamyl-L-lysine -> ADP + Phosphate + H+ + UDP-N-acetylmuramoyl-L-alanyl-D-glutamyl-L-lysyl-D-alanyl-D-alanine | cytosol | 6.3.2.10 | - | -
UDP-N-acetylmuramoyl-L-alanyl-D-glutamyl-L-lysine:alanyl-D-alanine | ATP + Ala-Ala + UDP-N-acetylmuramoyl-L-alanyl-gamma-D-glutamyl-L-lysine -> ADP + Phosphate + H+ + UDPMurAc(oyl-L-Ala-D-gamma-Glu-L-Lys-D-Ala-D-Ala) | cytosol | 6.3.2.10 | - | -
UDPMurAc(oyl-L-Ala-D-gamma-Glu-L-Lys-D-Ala-D-Ala):undecaprenyl- | Undecaprenylphosphate + UDPMurAc(oyl-L-Ala-D-gamma-Glu-L-Lys-D-Ala-D-Ala) <-> UMP + MurAc(oyl-L-Ala-D-gamma-Glu-L-Lys-D-Ala-D-Ala)-diphospho- undecaprenol | cytosol | 2.7.8.13 | - | -
UDPMurAc(oyl-L-Ala-D-gamma-Glu-L-Lys-D-Ala-D-Ala):undecaprenyl- | Undecaprenylphosphate + UDP-N-acetylmuramoyl-L-alanyl-D-glutamyl-6-carboxy-L-lysyl-D-alanyl- D-alanine <-> UMP + Undecaprenyl-diphospho-N-acetylmuramoyl-L-alanyl-D-glutamyl-meso-2-6-diaminopimeloyl-D-alanyl-D-alanine | cytosol | 2.7.8.13 | - | -
UDP-N-acetylglucosamine-N-acetylmuramyl-(pentapeptide)pyrophosphoryl-undecaprenol N-acetylglucosamine transferase | UDP-N-acetylglucosamine + Undecaprenyl-diphospho-N-acetylmuramoyl-L-alanyl-D-glutamyl-meso-2-6-diaminopimeloyl-D-alanyl-D-alanine <-> UDP + Undecaprenyl-diphospho-N-acetylmuramoyl--N-acetylglucosamine-L-ala-D-glu-meso-2-6-diaminopimeloyl-D-ala-D-ala | cytosol | 2.4.1.227 | - | -
UDP-N-acetylglucosamine-N-acetylmuramyl-(pentapeptide)pyrophosphoryl-undecaprenol N-acetylglucosamine transferase | UDP-N-acetylglucosamine + MurAc(oyl-L-Ala-D-gamma-Glu-L-Lys-D-Ala-D-Ala)-diphospho- undecaprenol <-> UDP + Undecaprenyl-diphospho-N-acetylmuramoyl-(N-acetylglucosamine)-L-alanyl-gamma-D-glutamyl-L-lysyl-D-alanyl-D-alanine | cytosol | 2.4.1.227 | - | -
Undecaprenyl-diphospho-N-acetylmuramoyl-(N-acetylglucosamine)- | ATP + NH3 + Undecaprenyl-diphospho-N-acetylmuramoyl-(N-acetylglucosamine)-L-alanyl-gamma-D-glutamyl-L-lysyl-D-alanyl-D-alanine -> ADP + Phosphate + H+ + Undecaprenyl-diphospho-N-acetylmuramoyl-(N-acetylglucosamine)-L-alanyl-D-isoglutaminyl-L-lysyl-D-alanyl-D-alanine | cytosol | 6.3.1.2 | - | -
Undecaprenyl-diphosphate phosphohydrolase | H2O + Bactoprenyl diphosphate -> Phosphate + H+ + Undecaprenylphosphate | cytosol | 3.6.1.27 | - | -

Subsystem: Peptidoglycan biosynthesis